Pentose phosphate pathway in Clostridium perfringens ATCC 13124

Genome GCF_000013285.1 (Clostridia); 4 of 8 orthologous groups present.

- Pgl, 6-phosphogluconolactonase (COG0363; EC 3.1.1.31): CPF_RS13400 (WP_011591132.1, 242 aa)
- Rpe, Ribulose-5-phosphate 3-epimerase (COG0036; EC 5.1.3.1): CPF_RS09670 (WP_011590942.1, 217 aa)
- RpiB, Ribose 5-phosphate isomerase B (COG0698; EC 5.3.1.6): CPF_RS12010 (WP_003457391.1, 149 aa)
- TalB, Transaldolase (COG0176; EC 2.2.1.2): CPF_RS03410 (WP_011590306.1, 215 aa)
Not found in this genome: Zwf (COG0364), Gnd (COG0362), RpiA (COG0120), TktA (COG0021)
